A KEGG organism pathway
Organism: Streptococcus troglodytae (Prokaryotes > Bacteria > Bacilli > Streptococcus)
Genes are placed on KEGG's reference pathway by orthology. The organism may not use every step.

## Reactions
- L-Selenocysteine => L-Alanine + Hydrogen selenide. L-Selenocysteine + Reduced acceptor <=> Hydrogen selenide + L-Alanine + Acceptor (R03599, EC 4.4.1.16). Catalysed by cysteine desulfurase / selenocysteine lyase: nifS (SRT_18610).
- L-Selenocysteine => L-Selenocystathionine. O-Phosphorylhomoserine + L-Selenocysteine <=> L-Selenocystathionine + Orthophosphate (R04944, EC 2.5.1.48). Catalysed by cystathionine gamma-synthase: metB (SRT_04580).
- L-Selenocystathionine => Selenohomocysteine. L-Selenocystathionine + H2O <=> Selenohomocysteine + Ammonia + Pyruvate (R04941, EC 4.4.1.13). Catalysed by cysteine-S-conjugate beta-lyase: metC (SRT_04590).
- Selenohomocysteine => L-Selenomethionine. Selenohomocysteine + 5-Methyltetrahydropteroyltri-L-glutamate <=> L-Selenomethionine + Tetrahydropteroyltri-L-glutamate (R09365, EC 2.1.1.13, 2.1.1.14). Catalysed by 5-methyltetrahydropteroyltriglutamate--homocysteine methyltransferase: metE (SRT_12730); methionine synthase / methylenetetrahydrofolate reductase (NADH): SRT_12720.
- L-Selenomethionine => Selenomethionyl-tRNA(Met). ATP + L-Selenomethionine + tRNA(Met) <=> AMP + Diphosphate + Selenomethionyl-tRNA(Met) (R04773, EC 6.1.1.10). Catalysed by methionyl-tRNA synthetase: metG (SRT_04920).
- L-Selenocysteine => L-Selenocystathionine. O-Succinyl-L-homoserine + L-Selenocysteine <=> L-Selenocystathionine + Succinate (R04946, EC 2.5.1.48). Catalysed by cystathionine gamma-synthase: metB.
- Selenite => Hydrogen selenide. Hydrogen selenide + 3 NADP+ + 3 H2O <=> Selenite + 3 NADPH + 5 H+ (R03596, EC 1.8.1.9). Catalysed by thioredoxin reductase (NADPH): trxB (SRT_16540).
- Methylselenic acid => Methaneselenol. 2 NADPH + 2 H+ + Methylselenic acid <=> 2 NADP+ + 2 H2O + Methaneselenol (R09372, EC 1.8.1.9). Catalysed by thioredoxin reductase (NADPH): trxB.

Name of this pathway: Selenocompound metabolism - Streptococcus troglodytae
KEGG pathway strg00450
Class: Metabolism > Metabolism of other amino acids
